Organism: Saccharophagus degradans 2-40, genome GCF_000013665.1 (Gammaproteobacteria); 12 of 12 orthologous groups of one pathway present.

- MetL1, Aspartate kinase (COG0527; EC 2.7.2.4): SDE_RS06270 (WP_011467674.1, 477 aa), SDE_RS06810 (WP_011467782.1, 408 aa)
- Asd, Aspartate-semialdehyde dehydrogenase (COG0136; EC 1.2.1.11): SDE_RS10935 (WP_011468561.1, 368 aa)
- DapA, 4-hydroxy-tetrahydrodipicolinate synthase (COG0329; EC 4.3.3.7): SDE_RS13730 (WP_011469099.1, 291 aa)
- DapB, 4-hydroxy-tetrahydrodipicolinate reductase (COG0289; EC 1.17.1.8): SDE_RS14290 (WP_011469207.1, 268 aa)
- DapD, Tetrahydrodipicolinate N-succinyltransferase (COG2171; EC 2.3.1.117): SDE_RS13650 (WP_011469083.1, 344 aa)
- AbgB, N-acetyldiaminopimelate deacetylase (COG1473; EC 3.5.1.47): SDE_RS08615 (WP_143710868.1, 378 aa)
- DapF, Diaminopimelate epimerase (COG0253; EC 5.1.1.7): SDE_RS01260 (WP_011466725.1, 277 aa)
- LysA, Diaminopimelate decarboxylase (COG0019; EC 4.1.1.20): SDE_RS01265 (WP_011466726.1, 414 aa), SDE_RS08365 (WP_011468078.1, 387 aa)
- ARO8, 2-aminoadipate aminotransferase (COG1167; EC 2.6.1.39): SDE_RS16020 (WP_011469532.1, 473 aa), SDE_RS17225 (WP_041324844.1, 426 aa)
- LysX, LysW-2-aminoadipate ligase (COG0189; EC 6.3.2.43): SDE_RS10665 (WP_011468510.1, 301 aa), SDE_RS15245 (WP_011469388.1, 486 aa), SDE_RS17505 (WP_041325965.1, 316 aa), SDE_RS18990 (WP_011470105.1, 317 aa)
- Lys2b, 2-aminoadipate reductase (COG3320; EC 1.2.1.31): SDE_RS23185 (WP_011469867.1, 809 aa)
- Saccharopine reductase, EC 1.5.1.10 (COG1748): SDE_RS07460 (WP_011467906.1, 371 aa), SDE_RS08370 (WP_011468079.1, 399 aa)

Pathway or system: Lysine biosynthesis.
